External stimuli response > pathogen > defense mechanisms > systemic acquired resistance (SAR) > regulatory protein (SNI1)
Amborella trichopoda, MapMan bin assignment (PLAZA 5.0)

Identifier: 26.9.3.1.3
Parent bin: External stimuli response > pathogen > defense mechanisms > systemic acquired resistance (SAR)

Genes assigned to this bin (1):
- ATR0602G028
